Glycine biosynthesis in Brevibacterium aurantiacum

Class: Amino-acid biosynthesis. Proteins placed by automatic annotation (unreviewed entries).

Sub-pathway: glycine from L-serine
Step 1 of 1: glycine hydroxymethyltransferase (EC 2.1.2.1). Genes: glyA (BAUR9175_02595, A0A2A3ZNG6), glyA (FO013_12430, A0A556CDS6), glyA (FO013_07375, A0A556CGU8)
  (6R)-5,10-methylene-5,6,7,8-tetrahydrofolate + glycine + H2O = (6S)-5,6,7,8-tetrahydrofolate + L-serine [RHEA:15481]
